Aqcoe2G212600 targets
Aquilegia coerulea, PlantRegMap

Method: promoter scan with the factor's binding motif, no further support

Genes with the motif in their promoter (1224):
Aqcoe0008s0010, Aqcoe0009s0022, Aqcoe0014s0002, Aqcoe0016s0007, Aqcoe0016s0009, Aqcoe0017s0001, Aqcoe0017s0010, Aqcoe0018s0005, Aqcoe0021s0003, Aqcoe0056s0006, Aqcoe0082s0001, Aqcoe0086s0004, Aqcoe0153s0001, Aqcoe0158s0002, Aqcoe0189s0001, Aqcoe0216s0001, Aqcoe0416s0003, Aqcoe0416s0004, Aqcoe0559s0002, Aqcoe0790s0001, Aqcoe1G000300, Aqcoe1G001600, Aqcoe1G002700, Aqcoe1G002800, Aqcoe1G008300,
Aqcoe1G008400, Aqcoe1G013700, Aqcoe1G014600, Aqcoe1G014700, Aqcoe1G015200, Aqcoe1G016000, Aqcoe1G019600, Aqcoe1G021300, Aqcoe1G030500, Aqcoe1G033300, Aqcoe1G037100, Aqcoe1G038200, Aqcoe1G039100, Aqcoe1G043900, Aqcoe1G045700, Aqcoe1G047400, Aqcoe1G048300, Aqcoe1G048400, Aqcoe1G048600, Aqcoe1G054400, Aqcoe1G056300, Aqcoe1G058800, Aqcoe1G066000, Aqcoe1G078300, Aqcoe1G078700,
Aqcoe1G082000, Aqcoe1G082800, Aqcoe1G083200, Aqcoe1G086800, Aqcoe1G096300, Aqcoe1G096400, Aqcoe1G096500, Aqcoe1G098000, Aqcoe1G099600, Aqcoe1G104700, Aqcoe1G105000, Aqcoe1G106900, Aqcoe1G107300, Aqcoe1G107500, Aqcoe1G110000, Aqcoe1G112100, Aqcoe1G113900, Aqcoe1G118000, Aqcoe1G118300, Aqcoe1G120100, Aqcoe1G124800, Aqcoe1G126600, Aqcoe1G128000, Aqcoe1G128900, Aqcoe1G129000,
Aqcoe1G132200, Aqcoe1G137200, Aqcoe1G138900, Aqcoe1G139400, Aqcoe1G142100, Aqcoe1G144000, Aqcoe1G147300, Aqcoe1G147400, Aqcoe1G148400, Aqcoe1G151000, Aqcoe1G151200, Aqcoe1G153000, Aqcoe1G154500, Aqcoe1G154700, Aqcoe1G161200, Aqcoe1G161300, Aqcoe1G162500, Aqcoe1G162600, Aqcoe1G166200, Aqcoe1G167200, Aqcoe1G170600, Aqcoe1G172100, Aqcoe1G173300, Aqcoe1G174300, Aqcoe1G176400,
Aqcoe1G179800, Aqcoe1G186100, Aqcoe1G187100, Aqcoe1G190800, Aqcoe1G194600, Aqcoe1G200400, Aqcoe1G200700, Aqcoe1G202000, Aqcoe1G202100, Aqcoe1G203200, Aqcoe1G205300, Aqcoe1G207800, Aqcoe1G207900, Aqcoe1G212000, Aqcoe1G214800, Aqcoe1G216000, Aqcoe1G216400, Aqcoe1G220300, Aqcoe1G222000, Aqcoe1G222100, Aqcoe1G232000, Aqcoe1G234200, Aqcoe1G235300, Aqcoe1G238900, Aqcoe1G242100,
Aqcoe1G243300, Aqcoe1G248400, Aqcoe1G252000, Aqcoe1G252900, Aqcoe1G254500, Aqcoe1G261200, Aqcoe1G261400, Aqcoe1G264000, Aqcoe1G265700, Aqcoe1G266800, Aqcoe1G269500, Aqcoe1G271000, Aqcoe1G273600, Aqcoe1G274400, Aqcoe1G274900, Aqcoe1G277900, Aqcoe1G281800, Aqcoe1G286000, Aqcoe1G289100, Aqcoe1G289300, Aqcoe1G291500, Aqcoe1G294800, Aqcoe1G301600, Aqcoe1G303200, Aqcoe1G303500,
Aqcoe1G304200, Aqcoe1G304300, Aqcoe1G308900, Aqcoe1G316900, Aqcoe1G322800, Aqcoe1G323800, Aqcoe1G324000, Aqcoe1G331000, Aqcoe1G335200, Aqcoe1G335700, Aqcoe1G344800, Aqcoe1G350600, Aqcoe1G352800, Aqcoe1G353900, Aqcoe1G356000, Aqcoe1G358900, Aqcoe1G361000, Aqcoe1G365300, Aqcoe1G369500, Aqcoe1G369900, Aqcoe1G370800, Aqcoe1G372600, Aqcoe1G372800, Aqcoe1G372900, Aqcoe1G373700,
Aqcoe1G377200, Aqcoe1G377900, Aqcoe1G379600, Aqcoe1G379900, Aqcoe1G380100, Aqcoe1G388100, Aqcoe1G402600, Aqcoe1G402700, Aqcoe1G402900, Aqcoe1G405500, Aqcoe1G406000, Aqcoe1G406400, Aqcoe1G407400, Aqcoe1G407500, Aqcoe1G410400, Aqcoe1G413100, Aqcoe1G414000, Aqcoe1G417600, Aqcoe1G419300, Aqcoe1G420700, Aqcoe1G423900, Aqcoe1G427700, Aqcoe1G428900, Aqcoe1G429100, Aqcoe1G430300,
Aqcoe1G431300, Aqcoe1G433900, Aqcoe1G434700, Aqcoe1G438200, Aqcoe1G442400, Aqcoe1G445700, Aqcoe1G446200, Aqcoe1G451500, Aqcoe1G451700, Aqcoe1G452900, Aqcoe1G458900, Aqcoe1G465500, Aqcoe1G467700, Aqcoe1G467800, Aqcoe1G480200, Aqcoe1G480600, Aqcoe1G481200, Aqcoe1G482200, Aqcoe1G482300, Aqcoe1G483100, Aqcoe1G484900, Aqcoe1G487000, Aqcoe1G488500, Aqcoe1G489700, Aqcoe1G490400,
Aqcoe1G491000, Aqcoe1G494700, Aqcoe1G494900, Aqcoe1G498000, Aqcoe1G500200, Aqcoe2G000300, Aqcoe2G005400, Aqcoe2G007500, Aqcoe2G007900, Aqcoe2G009500, Aqcoe2G013200, Aqcoe2G017800, Aqcoe2G019300, Aqcoe2G021000, Aqcoe2G024700, Aqcoe2G025300, Aqcoe2G029500, Aqcoe2G031100, Aqcoe2G033500, Aqcoe2G034100, Aqcoe2G035700, Aqcoe2G039700, Aqcoe2G040400, Aqcoe2G041600, Aqcoe2G045800,
Aqcoe2G048600, Aqcoe2G055000, Aqcoe2G060400, Aqcoe2G061300, Aqcoe2G062300, Aqcoe2G063300, Aqcoe2G063400, Aqcoe2G064500, Aqcoe2G073600, Aqcoe2G076100, Aqcoe2G076200, Aqcoe2G078400, Aqcoe2G078800, Aqcoe2G080700, Aqcoe2G080800, Aqcoe2G084200, Aqcoe2G086300, Aqcoe2G086400, Aqcoe2G087800, Aqcoe2G087900, Aqcoe2G093500, Aqcoe2G094500, Aqcoe2G096200, Aqcoe2G098100, Aqcoe2G098200,
Aqcoe2G099300, Aqcoe2G101300, Aqcoe2G102900, Aqcoe2G108000, Aqcoe2G108100, Aqcoe2G109200, Aqcoe2G111900, Aqcoe2G123200, Aqcoe2G123400, Aqcoe2G123700, Aqcoe2G125000, Aqcoe2G127700, Aqcoe2G128200, Aqcoe2G130700, Aqcoe2G150100, Aqcoe2G151100, Aqcoe2G153600, Aqcoe2G155100, Aqcoe2G156300, Aqcoe2G160100, Aqcoe2G162400, Aqcoe2G163500, Aqcoe2G166300, Aqcoe2G168100, Aqcoe2G172700,
Aqcoe2G179400, Aqcoe2G180000, Aqcoe2G181000, Aqcoe2G181300, Aqcoe2G183600, Aqcoe2G184400, Aqcoe2G184500, Aqcoe2G194500, Aqcoe2G199200, Aqcoe2G201200, Aqcoe2G208300, Aqcoe2G208600, Aqcoe2G208700, Aqcoe2G208800, Aqcoe2G223600, Aqcoe2G224500, Aqcoe2G226300, Aqcoe2G227100, Aqcoe2G235000, Aqcoe2G240500, Aqcoe2G241800, Aqcoe2G243300, Aqcoe2G243400, Aqcoe2G245900, Aqcoe2G251700,
Aqcoe2G253400, Aqcoe2G256900, Aqcoe2G258800, Aqcoe2G264100, Aqcoe2G264200, Aqcoe2G264600, Aqcoe2G267400, Aqcoe2G267800, Aqcoe2G269900, Aqcoe2G281900, Aqcoe2G284800, Aqcoe2G285400, Aqcoe2G286400, Aqcoe2G292000, Aqcoe2G292100, Aqcoe2G295600, Aqcoe2G299100, Aqcoe2G301900, Aqcoe2G311600, Aqcoe2G313100, Aqcoe2G314300, Aqcoe2G314600, Aqcoe2G315600, Aqcoe2G317400, Aqcoe2G319600,
Aqcoe2G320800, Aqcoe2G320900, Aqcoe2G323800, Aqcoe2G326300, Aqcoe2G326400, Aqcoe2G334000, Aqcoe2G336600, Aqcoe2G336900, Aqcoe2G339500, Aqcoe2G341500, Aqcoe2G342800, Aqcoe2G345400, Aqcoe2G346500, Aqcoe2G353300, Aqcoe2G355500, Aqcoe2G359200, Aqcoe2G359900, Aqcoe2G360200, Aqcoe2G361700, Aqcoe2G365000, Aqcoe2G365100, Aqcoe2G368400, Aqcoe2G368500, Aqcoe2G370100, Aqcoe2G373300,
Aqcoe2G377500, Aqcoe2G378200, Aqcoe2G383500, Aqcoe2G389000, Aqcoe2G389800, Aqcoe2G390300, Aqcoe2G391400, Aqcoe2G396000, Aqcoe2G401300, Aqcoe2G401400, Aqcoe2G401700, Aqcoe2G402400, Aqcoe2G405100, Aqcoe2G409000, Aqcoe2G419400, Aqcoe2G421400, Aqcoe2G422800, Aqcoe2G425100, Aqcoe2G425200, Aqcoe2G430000, Aqcoe2G430200, Aqcoe2G434200, Aqcoe2G436300, Aqcoe2G436600, Aqcoe2G438000,
Aqcoe3G001800, Aqcoe3G003400, Aqcoe3G004100, Aqcoe3G008300, Aqcoe3G011900, Aqcoe3G012000, Aqcoe3G014000, Aqcoe3G017700, Aqcoe3G017800, Aqcoe3G018100, Aqcoe3G018500, Aqcoe3G020700, Aqcoe3G022100, Aqcoe3G022600, Aqcoe3G024300, Aqcoe3G024400, Aqcoe3G027200, Aqcoe3G027300, Aqcoe3G027500, Aqcoe3G030700, Aqcoe3G039900, Aqcoe3G040800, Aqcoe3G040900, Aqcoe3G042900, Aqcoe3G043100,
Aqcoe3G044700, Aqcoe3G044900, Aqcoe3G046500, Aqcoe3G049700, Aqcoe3G051900, Aqcoe3G053100, Aqcoe3G057600, Aqcoe3G058000, Aqcoe3G059900, Aqcoe3G062600, Aqcoe3G062700, Aqcoe3G063600, Aqcoe3G066600, Aqcoe3G066800, Aqcoe3G068700, Aqcoe3G069300, Aqcoe3G069400, Aqcoe3G071200, Aqcoe3G071300, Aqcoe3G081200, Aqcoe3G084600, Aqcoe3G085300, Aqcoe3G087300, Aqcoe3G088500, Aqcoe3G088600,
Aqcoe3G089100, Aqcoe3G092600, Aqcoe3G095500, Aqcoe3G098900, Aqcoe3G101600, Aqcoe3G103800, Aqcoe3G108300, Aqcoe3G114300, Aqcoe3G118700, Aqcoe3G120500, Aqcoe3G123900, Aqcoe3G124200, Aqcoe3G126500, Aqcoe3G127100, Aqcoe3G130000, Aqcoe3G133800, Aqcoe3G135900, Aqcoe3G141000, Aqcoe3G141100, Aqcoe3G141200, Aqcoe3G142000, Aqcoe3G145900, Aqcoe3G146700, Aqcoe3G146800, Aqcoe3G154900,
Aqcoe3G161500, Aqcoe3G161600, Aqcoe3G164800, Aqcoe3G165900, Aqcoe3G169300, Aqcoe3G170100, Aqcoe3G172200, Aqcoe3G188900, Aqcoe3G190500, Aqcoe3G190700, Aqcoe3G190800, Aqcoe3G196000, Aqcoe3G202700, Aqcoe3G206400, Aqcoe3G208000, Aqcoe3G210900, Aqcoe3G215100, Aqcoe3G215200, Aqcoe3G216500, Aqcoe3G219500, Aqcoe3G224300, Aqcoe3G231200, Aqcoe3G232100, Aqcoe3G235600, Aqcoe3G236700,
Aqcoe3G237600, Aqcoe3G238600, Aqcoe3G239500, Aqcoe3G245500, Aqcoe3G247600, Aqcoe3G257500, Aqcoe3G259400, Aqcoe3G261700, Aqcoe3G262700, Aqcoe3G263800, Aqcoe3G280700, Aqcoe3G283100, Aqcoe3G284900, Aqcoe3G289100, Aqcoe3G289900, Aqcoe3G294700, Aqcoe3G297800, Aqcoe3G298000, Aqcoe3G302500, Aqcoe3G313300, Aqcoe3G315800, Aqcoe3G319000, Aqcoe3G319200, Aqcoe3G321100, Aqcoe3G322200,
Aqcoe3G326100, Aqcoe3G326200, Aqcoe3G330000, Aqcoe3G333000, Aqcoe3G338000, Aqcoe3G338800, Aqcoe3G342300, Aqcoe3G343400, Aqcoe3G344400, Aqcoe3G344500, Aqcoe3G345600, Aqcoe3G346100, Aqcoe3G346800, Aqcoe3G357400, Aqcoe3G361600, Aqcoe3G363400, Aqcoe3G364000, Aqcoe3G364600, Aqcoe3G364700, Aqcoe3G374800, Aqcoe3G378700, Aqcoe3G381300, Aqcoe3G382200, Aqcoe3G382300, Aqcoe3G382400,
Aqcoe3G382500, Aqcoe3G382600, Aqcoe3G385900, Aqcoe3G388300, Aqcoe3G389300, Aqcoe3G389500, Aqcoe3G393800, Aqcoe3G397000, Aqcoe3G399500, Aqcoe3G400000, Aqcoe3G400700, Aqcoe3G401100, Aqcoe3G404200, Aqcoe3G405000, Aqcoe3G406400, Aqcoe3G406800, Aqcoe3G408800, Aqcoe3G411000, Aqcoe3G413900, Aqcoe3G416100, Aqcoe3G419800, Aqcoe3G419900, Aqcoe3G421100, Aqcoe3G421200, Aqcoe3G423500,
Aqcoe3G424300, Aqcoe3G426100, Aqcoe3G426500, Aqcoe3G427500, Aqcoe3G429900, Aqcoe3G430000, Aqcoe3G431800, Aqcoe3G433000, Aqcoe3G435300, Aqcoe3G438000, Aqcoe3G438800, Aqcoe3G439400, Aqcoe3G442400, Aqcoe3G443500, Aqcoe3G443800, Aqcoe4G000400, Aqcoe4G002400, Aqcoe4G003900, Aqcoe4G004900, Aqcoe4G007500, Aqcoe4G012300, Aqcoe4G016200, Aqcoe4G016700, Aqcoe4G023400, Aqcoe4G025300,
Aqcoe4G025400, Aqcoe4G031900, Aqcoe4G036000, Aqcoe4G051000, Aqcoe4G052000, Aqcoe4G053600, Aqcoe4G056300, Aqcoe4G056400, Aqcoe4G059600, Aqcoe4G062600, Aqcoe4G068300, Aqcoe4G069600, Aqcoe4G072400, Aqcoe4G072500, Aqcoe4G076300, Aqcoe4G077900, Aqcoe4G078600, Aqcoe4G079300, Aqcoe4G079400, Aqcoe4G088100, Aqcoe4G090400, Aqcoe4G093300, Aqcoe4G093800, Aqcoe4G100700, Aqcoe4G103800,
Aqcoe4G104500, Aqcoe4G108800, Aqcoe4G112200, Aqcoe4G116700, Aqcoe4G117200, Aqcoe4G128000, Aqcoe4G128300, Aqcoe4G131800, Aqcoe4G132800, Aqcoe4G138100, Aqcoe4G139700, Aqcoe4G140800, Aqcoe4G142100, Aqcoe4G143900, Aqcoe4G145900, Aqcoe4G158200, Aqcoe4G162500, Aqcoe4G170500, Aqcoe4G174200, Aqcoe4G176700, Aqcoe4G179800, Aqcoe4G183800, Aqcoe4G184100, Aqcoe4G190100, Aqcoe4G193800,
Aqcoe4G194400, Aqcoe4G194700, Aqcoe4G201000, Aqcoe4G207200, Aqcoe4G208000, Aqcoe4G208200, Aqcoe4G208900, Aqcoe4G209900, Aqcoe4G211900, Aqcoe4G214700, Aqcoe4G215200, Aqcoe4G216700, Aqcoe4G222700, Aqcoe4G224000, Aqcoe4G226000, Aqcoe4G226100, Aqcoe4G233800, Aqcoe4G238800, Aqcoe4G239500, Aqcoe4G245700, Aqcoe4G246300, Aqcoe4G246600, Aqcoe4G246800, Aqcoe4G251500, Aqcoe4G257800,
Aqcoe4G259400, Aqcoe4G259600, Aqcoe4G260300, Aqcoe4G261200, Aqcoe4G264900, Aqcoe4G265500, Aqcoe4G267000, Aqcoe4G269100, Aqcoe4G270400, Aqcoe4G271600, Aqcoe4G271800, Aqcoe4G271900, Aqcoe4G274800, Aqcoe4G277000, Aqcoe4G277400, Aqcoe4G277700, Aqcoe4G287600, Aqcoe4G293000, Aqcoe4G293100, Aqcoe4G293900, Aqcoe4G294000, Aqcoe4G299300, Aqcoe4G299400, Aqcoe4G305400, Aqcoe4G305600,
Aqcoe4G305700, Aqcoe4G309400, Aqcoe4G313200, Aqcoe4G313400, Aqcoe5G002900, Aqcoe5G003100, Aqcoe5G003200, Aqcoe5G004200, Aqcoe5G005900, Aqcoe5G006600, Aqcoe5G010300, Aqcoe5G012800, Aqcoe5G013000, Aqcoe5G015900, Aqcoe5G016600, Aqcoe5G019900, Aqcoe5G022200, Aqcoe5G036300, Aqcoe5G038700, Aqcoe5G040800, Aqcoe5G041200, Aqcoe5G041400, Aqcoe5G041500, Aqcoe5G041600, Aqcoe5G042600,
Aqcoe5G047000, Aqcoe5G047700, Aqcoe5G047800, Aqcoe5G048900, Aqcoe5G049100, Aqcoe5G049400, Aqcoe5G051400, Aqcoe5G054600, Aqcoe5G055700, Aqcoe5G056100, Aqcoe5G058300, Aqcoe5G059000, Aqcoe5G063900, Aqcoe5G071400, Aqcoe5G072000, Aqcoe5G072300, Aqcoe5G072600, Aqcoe5G073300, Aqcoe5G077000, Aqcoe5G077600, Aqcoe5G081700, Aqcoe5G088900, Aqcoe5G089800, Aqcoe5G093200, Aqcoe5G095800,
Aqcoe5G099000, Aqcoe5G105700, Aqcoe5G107300, Aqcoe5G111100, Aqcoe5G121100, Aqcoe5G128500, Aqcoe5G128600, Aqcoe5G142800, Aqcoe5G143100, Aqcoe5G144700, Aqcoe5G151500, Aqcoe5G151900, Aqcoe5G154200, Aqcoe5G155000, Aqcoe5G157000, Aqcoe5G160200, Aqcoe5G160300, Aqcoe5G169700, Aqcoe5G170000, Aqcoe5G174000, Aqcoe5G175800, Aqcoe5G177100, Aqcoe5G180400, Aqcoe5G181000, Aqcoe5G187300,
Aqcoe5G190400, Aqcoe5G194000, Aqcoe5G200800, Aqcoe5G205400, Aqcoe5G207300, Aqcoe5G209000, Aqcoe5G209200, Aqcoe5G211000, Aqcoe5G211800, Aqcoe5G212400, Aqcoe5G212500, Aqcoe5G213500, Aqcoe5G225700, Aqcoe5G227300, Aqcoe5G230700, Aqcoe5G231800, Aqcoe5G238500, Aqcoe5G240500, Aqcoe5G243000, Aqcoe5G246300, Aqcoe5G249800, Aqcoe5G249900, Aqcoe5G255800, Aqcoe5G259700, Aqcoe5G263300,
Aqcoe5G263400, Aqcoe5G269700, Aqcoe5G271400, Aqcoe5G284600, Aqcoe5G284700, Aqcoe5G286000, Aqcoe5G286300, Aqcoe5G286400, Aqcoe5G289700, Aqcoe5G291600, Aqcoe5G293100, Aqcoe5G293900, Aqcoe5G298300, Aqcoe5G302100, Aqcoe5G305100, Aqcoe5G313200, Aqcoe5G313400, Aqcoe5G316200, Aqcoe5G316700, Aqcoe5G317900, Aqcoe5G318600, Aqcoe5G324100, Aqcoe5G326300, Aqcoe5G326700, Aqcoe5G336300,
Aqcoe5G338500, Aqcoe5G338900, Aqcoe5G339400, Aqcoe5G340700, Aqcoe5G342900, Aqcoe5G350100, Aqcoe5G350400, Aqcoe5G352800, Aqcoe5G356400, Aqcoe5G358700, Aqcoe5G366200, Aqcoe5G366300, Aqcoe5G367500, Aqcoe5G368800, Aqcoe5G369000, Aqcoe5G373200, Aqcoe5G375500, Aqcoe5G379600, Aqcoe5G380900, Aqcoe5G385800, Aqcoe5G386700, Aqcoe5G389700, Aqcoe5G389800, Aqcoe5G390500, Aqcoe5G391800,
Aqcoe5G391900, Aqcoe5G397300, Aqcoe5G401100, Aqcoe5G402500, Aqcoe5G405000, Aqcoe5G407100, Aqcoe5G411400, Aqcoe5G412300, Aqcoe5G415400, Aqcoe5G417000, Aqcoe5G419200, Aqcoe5G420100, Aqcoe5G432200, Aqcoe5G433400, Aqcoe5G434200, Aqcoe5G436500, Aqcoe5G436900, Aqcoe5G442200, Aqcoe5G442900, Aqcoe5G445400, Aqcoe5G448500, Aqcoe5G459500, Aqcoe5G460100, Aqcoe5G461300, Aqcoe5G462200,
Aqcoe5G463800, Aqcoe5G471000, Aqcoe5G471200, Aqcoe5G475300, Aqcoe5G476400, Aqcoe5G477300, Aqcoe6G001900, Aqcoe6G003900, Aqcoe6G009600, Aqcoe6G016500, Aqcoe6G021900, Aqcoe6G027600, Aqcoe6G027800, Aqcoe6G028200, Aqcoe6G032600, Aqcoe6G033500, Aqcoe6G033800, Aqcoe6G037300, Aqcoe6G038200, Aqcoe6G039700, Aqcoe6G041000, Aqcoe6G041800, Aqcoe6G041900, Aqcoe6G042000, Aqcoe6G043100,
Aqcoe6G043500, Aqcoe6G043600, Aqcoe6G043700, Aqcoe6G043900, Aqcoe6G045100, Aqcoe6G046600, Aqcoe6G047300, Aqcoe6G049300, Aqcoe6G053400, Aqcoe6G053500, Aqcoe6G053600, Aqcoe6G054800, Aqcoe6G058900, Aqcoe6G064400, Aqcoe6G064500, Aqcoe6G064800, Aqcoe6G065500, Aqcoe6G065800, Aqcoe6G068400, Aqcoe6G068500, Aqcoe6G069600, Aqcoe6G071300, Aqcoe6G072300, Aqcoe6G073800, Aqcoe6G074500,
Aqcoe6G080200, Aqcoe6G080600, Aqcoe6G080900, Aqcoe6G081900, Aqcoe6G082800, Aqcoe6G083600, Aqcoe6G084700, Aqcoe6G086500, Aqcoe6G086600, Aqcoe6G087600, Aqcoe6G097900, Aqcoe6G099100, Aqcoe6G101800, Aqcoe6G104100, Aqcoe6G108100, Aqcoe6G112200, Aqcoe6G115400, Aqcoe6G120700, Aqcoe6G122400, Aqcoe6G122500, Aqcoe6G123800, Aqcoe6G133200, Aqcoe6G135400, Aqcoe6G137000, Aqcoe6G139900,
Aqcoe6G143200, Aqcoe6G145000, Aqcoe6G145700, Aqcoe6G149700, Aqcoe6G149800, Aqcoe6G150500, Aqcoe6G151400, Aqcoe6G162900, Aqcoe6G163000, Aqcoe6G164100, Aqcoe6G164200, Aqcoe6G165400, Aqcoe6G168100, Aqcoe6G183400, Aqcoe6G185000, Aqcoe6G189100, Aqcoe6G190400, Aqcoe6G196800, Aqcoe6G199500, Aqcoe6G202500, Aqcoe6G203800, Aqcoe6G204100, Aqcoe6G207000, Aqcoe6G214600, Aqcoe6G218100,
Aqcoe6G224100, Aqcoe6G226500, Aqcoe6G227200, Aqcoe6G227600, Aqcoe6G230000, Aqcoe6G232900, Aqcoe6G235600, Aqcoe6G236400, Aqcoe6G238200, Aqcoe6G238900, Aqcoe6G240500, Aqcoe6G240800, Aqcoe6G245700, Aqcoe6G246000, Aqcoe6G246500, Aqcoe6G247900, Aqcoe6G251300, Aqcoe6G254100, Aqcoe6G255800, Aqcoe6G256000, Aqcoe6G256900, Aqcoe6G257000, Aqcoe6G258400, Aqcoe6G265300, Aqcoe6G271500,
Aqcoe6G275600, Aqcoe6G276000, Aqcoe6G280200, Aqcoe6G281100, Aqcoe6G282400, Aqcoe6G283500, Aqcoe6G284200, Aqcoe6G284700, Aqcoe6G284800, Aqcoe6G285600, Aqcoe6G286800, Aqcoe6G287600, Aqcoe6G290200, Aqcoe6G290400, Aqcoe6G290900, Aqcoe6G295200, Aqcoe6G298300, Aqcoe6G299200, Aqcoe6G300600, Aqcoe6G301600, Aqcoe6G302100, Aqcoe6G302400, Aqcoe6G304000, Aqcoe6G305700, Aqcoe6G308800,
Aqcoe6G310800, Aqcoe6G318500, Aqcoe6G318600, Aqcoe6G319300, Aqcoe6G320200, Aqcoe6G320300, Aqcoe6G322800, Aqcoe6G323200, Aqcoe6G328200, Aqcoe6G328600, Aqcoe7G002200, Aqcoe7G003200, Aqcoe7G003600, Aqcoe7G004800, Aqcoe7G009800, Aqcoe7G010300, Aqcoe7G016600, Aqcoe7G019600, Aqcoe7G020600, Aqcoe7G030600, Aqcoe7G030900, Aqcoe7G031200, Aqcoe7G031300, Aqcoe7G034000, Aqcoe7G035700,
Aqcoe7G036100, Aqcoe7G043800, Aqcoe7G044900, Aqcoe7G048100, Aqcoe7G050400, Aqcoe7G051200, Aqcoe7G054500, Aqcoe7G061000, Aqcoe7G070000, Aqcoe7G070100, Aqcoe7G073000, Aqcoe7G076300, Aqcoe7G082400, Aqcoe7G082600, Aqcoe7G087700, Aqcoe7G089200, Aqcoe7G091800, Aqcoe7G093500, Aqcoe7G097300, Aqcoe7G098100, Aqcoe7G102500, Aqcoe7G103900, Aqcoe7G108000, Aqcoe7G109300, Aqcoe7G109400,
Aqcoe7G120700, Aqcoe7G121600, Aqcoe7G123800, Aqcoe7G124100, Aqcoe7G125700, Aqcoe7G127200, Aqcoe7G127300, Aqcoe7G131100, Aqcoe7G133000, Aqcoe7G135700, Aqcoe7G135800, Aqcoe7G147700, Aqcoe7G148800, Aqcoe7G149400, Aqcoe7G154500, Aqcoe7G155700, Aqcoe7G164400, Aqcoe7G165900, Aqcoe7G167000, Aqcoe7G168200, Aqcoe7G169400, Aqcoe7G170400, Aqcoe7G172800, Aqcoe7G173200, Aqcoe7G173300,
Aqcoe7G174400, Aqcoe7G174500, Aqcoe7G174900, Aqcoe7G176400, Aqcoe7G178400, Aqcoe7G179600, Aqcoe7G180700, Aqcoe7G185800, Aqcoe7G190100, Aqcoe7G192400, Aqcoe7G197700, Aqcoe7G205100, Aqcoe7G205200, Aqcoe7G205500, Aqcoe7G206400, Aqcoe7G207700, Aqcoe7G210000, Aqcoe7G215100, Aqcoe7G215300, Aqcoe7G217800, Aqcoe7G221100, Aqcoe7G224900, Aqcoe7G229800, Aqcoe7G232100, Aqcoe7G233400,
Aqcoe7G236700, Aqcoe7G238300, Aqcoe7G239800, Aqcoe7G240900, Aqcoe7G243400, Aqcoe7G246300, Aqcoe7G246500, Aqcoe7G247300, Aqcoe7G249600, Aqcoe7G249800, Aqcoe7G249900, Aqcoe7G250900, Aqcoe7G257900, Aqcoe7G258300, Aqcoe7G258900, Aqcoe7G260600, Aqcoe7G262700, Aqcoe7G263000, Aqcoe7G266800, Aqcoe7G267600, Aqcoe7G270200, Aqcoe7G271400, Aqcoe7G274100, Aqcoe7G275100, Aqcoe7G276200,
Aqcoe7G277800, Aqcoe7G279100, Aqcoe7G283000, Aqcoe7G286900, Aqcoe7G298100, Aqcoe7G299500, Aqcoe7G300000, Aqcoe7G300600, Aqcoe7G302800, Aqcoe7G307300, Aqcoe7G307600, Aqcoe7G307700, Aqcoe7G308300, Aqcoe7G313200, Aqcoe7G313800, Aqcoe7G317300, Aqcoe7G319100, Aqcoe7G325400, Aqcoe7G327500, Aqcoe7G330900, Aqcoe7G331400, Aqcoe7G333500, Aqcoe7G335400, Aqcoe7G337200, Aqcoe7G342000,
Aqcoe7G346500, Aqcoe7G349200, Aqcoe7G349700, Aqcoe7G350500, Aqcoe7G351100, Aqcoe7G352900, Aqcoe7G358100, Aqcoe7G359300, Aqcoe7G362400, Aqcoe7G362500, Aqcoe7G362800, Aqcoe7G366600, Aqcoe7G366700, Aqcoe7G368800, Aqcoe7G368900, Aqcoe7G371500, Aqcoe7G371700, Aqcoe7G375400, Aqcoe7G375800, Aqcoe7G376700, Aqcoe7G384100, Aqcoe7G385300, Aqcoe7G386200, Aqcoe7G387000, Aqcoe7G387100,
Aqcoe7G399500, Aqcoe7G404700, Aqcoe7G409500, Aqcoe7G412300, Aqcoe7G412500, Aqcoe7G412600, Aqcoe7G412900, Aqcoe7G413100, Aqcoe7G416700, Aqcoe7G420200, Aqcoe7G420300, Aqcoe7G422000, Aqcoe7G422100, Aqcoe7G426400, Aqcoe7G427200, Aqcoe7G427600, Aqcoe7G430300, Aqcoe7G434700, Aqcoe7G436400, Aqcoe7G438800, Aqcoe7G439800, Aqcoe7G440600, Aqcoe7G441600, Aqcoe7G443300
